One subsystem of Lelliottia_amnigena_S20_bc20_testmultiplegenomes (TheMEMOLab/SalmonMicrobialGenomeAtlas_SMGA), a genome-scale metabolic model of Lelliottia amnigena: 3 reactions and 8 genes.

1. Coenzyme F420 hydrogenase
   Coenzyme F420 [cytosol] + Hydrogen [cytosol] + 2 H+ [cytosol] => Reduced coenzyme F420 [cytosol] + 2 H+ [extracellular space]
   Genes: Lelliottia_amnigena_S20_bc20__testmultiplegenomes.RAST.CDS.6739 or Lelliottia_amnigena_S20_bc20__testmultiplegenomes.RAST.CDS.6740 or Lelliottia_amnigena_S20_bc20__testmultiplegenomes.RAST.CDS.6737 or Lelliottia_amnigena_S20_bc20__testmultiplegenomes.RAST.CDS.6738

2. formaldehyde dehydrogenase, EC 1.1.1, 1.1.1.284
   hydroxymethylglutathione + NAD+ <=> S-formylglutathionate(1-) + H+ + NADH  (cytosol)
   Genes: Lelliottia_amnigena_S20_bc20__testmultiplegenomes.RAST.CDS.6295 or Lelliottia_amnigena_S20_bc20__testmultiplegenomes.RAST.CDS.6296 or Lelliottia_amnigena_S20_bc20__testmultiplegenomes.RAST.CDS.6297 or Lelliottia_amnigena_S20_bc20__testmultiplegenomes.RAST.CDS.6294

3. S-(hydroxymethyl)glutathione:NADP+ oxidoreductase
   S-(hydroxymethyl)glutathione(1-) + NADP+ <=> S-formylglutathionate(1-) + H+ + NADPH  (cytosol)
   Genes: Lelliottia_amnigena_S20_bc20__testmultiplegenomes.RAST.CDS.6297 or Lelliottia_amnigena_S20_bc20__testmultiplegenomes.RAST.CDS.6294 or Lelliottia_amnigena_S20_bc20__testmultiplegenomes.RAST.CDS.6296 or Lelliottia_amnigena_S20_bc20__testmultiplegenomes.RAST.CDS.6295

Subsystem: Methane metabolism